Glycine biosynthesis in Acinetobacter suaedae

Class: Amino-acid biosynthesis. Proteins placed by automatic annotation (unreviewed entries).

Sub-pathway: glycine from L-serine
Step 1 of 1: glycine hydroxymethyltransferase (EC 2.1.2.1). Genes: glyA (F2A31_09305, A0A5P1USK4)
  (6R)-5,10-methylene-5,6,7,8-tetrahydrofolate + glycine + H2O = (6S)-5,6,7,8-tetrahydrofolate + L-serine [RHEA:15481]
